Organism: Halarcobacter anaerophilus. Proteins placed by automatic annotation (unreviewed entries).

Sub-pathway: FMN from riboflavin (ATP route)
Step 1 of 1: riboflavin kinase (EC 2.7.1.26); FAD synthase (EC 2.7.7.2). Genes: CRV06_02560 (A0A4Q0Y620)
  riboflavin + ATP = FMN + ADP + H(+) [RHEA:14357]
  FMN + ATP + H(+) = FAD + diphosphate [RHEA:17237]

Pathway: FMN biosynthesis (cofactor biosynthesis) in Halarcobacter anaerophilus.
